Toluene degradation - Pseudomonas agarici
KEGG pathway pagb00623
Organism: Pseudomonas agarici (Prokaryotes > Bacteria > other Gammaproteobacteria > Pseudomonas)
Derived from the reference map by orthology, which does not show that the pathway is active here.
Only part of this genome's gene assignments is listed here.
Class: Metabolism > Xenobiotics biodegradation and metabolism

## Reactions
- Benzaldehyde => Benzoate. Benzaldehyde + NAD+ + H2O <=> Benzoate + NADH + H+ (R01419, EC 1.2.1.28). Catalysed by benzaldehyde dehydrogenase (NAD): AWM79_07580.
- 3-Hydroxybenzaldehyde => 3-Hydroxybenzoate. 3-Hydroxybenzaldehyde + NAD+ + H2O <=> 3-Hydroxybenzoate + NADH + H+ (R07667, EC 1.2.1.28). Catalysed by benzaldehyde dehydrogenase (NAD): AWM79_07580.
- 4-Hydroxybenzaldehyde => 4-Hydroxybenzoate. 4-Hydroxybenzaldehyde + NAD+ + H2O <=> 4-Hydroxybenzoate + NADH + H+ (R01293, EC 1.2.1.28). Catalysed by benzaldehyde dehydrogenase (NAD): AWM79_07580.
